EMBL GEMs Rhodococcus jostii RHA1: Oxidative Phosphorylation
Organism: Rhodococcus jostii RHA1
26 reactions and 49 genes.
The model file names no subsystems; reactions are grouped by the subsystem or pathway that their identifiers have in BiGG, VMH, KEGG or MetaCyc, so a group may be only a fragment of its pathway.

reaction | equation | compartment | EC | gene rule | PMID
Calcium transport via ABC system | ATP [cytosol] + H2O [cytosol] + Calcium [extracellular space] → ADP [cytosol] + Calcium [cytosol] + H+ [cytosol] + Phosphate [cytosol] | several | 3.6.3.8 | WP_011596322.1 | -
Cytochrome oxidase bd (ubiquinol-8: 2 protons) | 2 H+ [cytosol] + 0.5 O2 [cytosol] + Ubiquinol-8 [cytosol] → H2O [cytosol] + Ubiquinone-8 [cytosol] + 2 H+ [extracellular space] | several | - | WP_009477911.1 and WP_011597152.1 and WP_011597153.1 and WP_011597154.1 | -
Cytochrome oxidase bd (plastocianine-8  2 protons) (periplasm) | 0.5 O2 + Plastoquinol → H2O + Plastoquinone | periplasm | - | - | -
Formate dehydrogenase (quinone-8: 2 protons) | Formate [cytosol] + 3 H+ [cytosol] + Ubiquinone-8 [cytosol] → CO2 [cytosol] + Ubiquinol-8 [cytosol] + 2 H+ [extracellular space] | several | 1.2.2.1 | WP_011593684.1 | -
Glucose dehydrogenase (ubiquinone-8 as acceptor) (periplasm) | Ubiquinone-8 [cytosol] + D-Glucose [periplasm] + H2O [periplasm] → Ubiquinol-8 [cytosol] + D-Gluconate [periplasm] + H+ [periplasm] | several | - | WP_011595198.1 or WP_011597830.1 | -
Hydrogenase (ubiquinone-8: 2 protons) (periplasm) | 2 H+ [cytosol] + H2 [cytosol] + Ubiquinone-8 [cytosol] → Ubiquinol-8 [cytosol] + 2 H+ [periplasm] | several | - | WP_005258614.1 and WP_011596968.1 | -
Hydrogenase (menaquinone8: 2 protons) (periplasm) | 2 H+ [cytosol] + H2 [cytosol] + Menaquinone 8 [cytosol] → Menaquinol 8 [cytosol] + 2 H+ [periplasm] | several | - | WP_005258614.1 and WP_011596968.1 | -
Hydrogenase (Demethylmenaquinone-8: 2 protons) (periplasm) | 2-Demethylmenaquinone 8 [cytosol] + 2 H+ [cytosol] + H2 [cytosol] → 2-Demethylmenaquinol 8 [cytosol] + 2 H+ [periplasm] | several | 1.18.99.1 | WP_005258614.1 and WP_011596968.1 | -
L-Lactate dehydrogenase (ubiquinone) | L-Lactate + Ubiquinone-8 → Pyruvate + Ubiquinol-8 | cytosol | 1.1.2.3 | WP_011595661.1 or WP_011600110.1 or (WP_011596105.1 and WP_011596106.1 and WP_029539765.1) | -
Pyruvate oxidase | H2O + Pyruvate + Ubiquinone-8 → Acetate + CO2 + Ubiquinol-8 | cytosol | - | WP_009473715.1 | -
L-Lactate dehydrogenase (menaquinone) | L-Lactate + Menaquinone 8 → Menaquinol 8 + Pyruvate | cytosol | 1.1.2.3 | WP_011595661.1 or WP_011600110.1 or (WP_011596105.1 and WP_011596106.1 and WP_029539765.1) | -
NADH dehydrogenase (menaquinone-8 & 0 protons) | H+ + Menaquinone 8 + NADH → Menaquinol 8 + NAD+ | cytosol | - | WP_009477563.1 or WP_011598925.1 or WP_050787588.1 | -
NADH dehydrogenase (ubiquinone-8 ) | H+ + NADH + Ubiquinone-8 → NAD+ + Ubiquinol-8 | cytosol | - | WP_009477563.1 or WP_011594400.1 or WP_011598925.1 or WP_011598941.1 or WP_050787588.1 | -
NADH dehydrogenase (demethylmenaquinone-8 & 0 protons) | 2-Demethylmenaquinone 8 + H+ + NADH → 2-Demethylmenaquinol 8 + NAD+ | cytosol | - | WP_009477563.1 or WP_011598925.1 or WP_050787588.1 | -
NADPH Quinone Reductase (Ubiquinone-8) | H+ + NADPH + Ubiquinone-8 → NADP+ + Ubiquinol-8 | cytosol | - | WP_009476858.1 or WP_011594491.1 or WP_011598279.1 | -
NADPH Quinone Reductase (Menaquinone-8) | H+ + Menaquinone 8 + NADPH → Menaquinol 8 + NADP+ | cytosol | - | WP_011598279.1 | -
NADPH Quinone Reductase (2-Demethylmenaquinone-8) | 2-Demethylmenaquinone 8 + H+ + NADPH → 2-Demethylmenaquinol 8 + NADP+ | cytosol | - | WP_011598279.1 | -
NAD transhydrogenase | NAD+ + NADPH → NADH + NADP+ | cytosol | 1.6.1.3 | WP_011596914.1 or (WP_011595419.1 and WP_011595420.1) or (WP_011594539.1 and WP_011594540.1 and WP_011594541.1) | -
Nitrite Reductase (NADH) | 5 H+ + 3 NADH + Nitrite → 2 H2O + 3 NAD+ + Ammonium | cytosol | 1.7.1.4 | (WP_011594085.1 and WP_011594086.1) or (WP_011594332.1 and WP_011598288.1 and WP_011598289.1) | -
QRr | H+ + NADPH + Ubiquinone → NADP+ + Ubiquinol | cytosol | - | WP_011596608.1 | -
Succinate dehydrogenase (irreversible) | Ubiquinone-8 + Succinate → Fumarate + Ubiquinol-8 | cytosol | - | WP_011599552.1 and WP_011599553.1 | -
NAD(P) transhydrogenase | NADH [cytosol] + NADP+ [cytosol] + 2 H+ [extracellular space] → 2 H+ [cytosol] + NAD+ [cytosol] + NADPH [cytosol] | several | 1.6.1.1 | WP_011595419.1 and WP_011595420.1 | -
NAD(P) transhydrogenase (periplasm) | NADH [cytosol] + NADP+ [cytosol] + 2 H+ [periplasm] → 2 H+ [cytosol] + NAD+ [cytosol] + NADPH [cytosol] | several | 1.6.1.1 | WP_011595419.1 and WP_011595420.1 | -
Thioredoxin reductase (NADPH) | H+ + NADPH + Oxidized thioredoxin → NADP+ + Reduced thioredoxin | cytosol | 1.8.1.9 | WP_007297768.1 or WP_009476227.1 or WP_009476732.1 or WP_081437575.1 | -
CYO1a | 2 H+ [cytosol] + 2 Ferricytochrome c [cytosol] + Ubiquinol [cytosol] → 2 H+ [extracellular space] + 2 Ferrocytochrome c C42H53FeN8O6S2 [cytosol] + Ubiquinone [cytosol] | several | - | WP_009473777.1 and WP_050787461.1 and WP_081437413.1 | -
CYO1b | 0.5 O2 + 2 Ferrocytochrome c C42H53FeN8O6S2 → H2O + 2 Ferricytochrome c | cytosol | - | WP_005260123.1 and WP_009480452.1 and WP_011594255.1 and WP_011598346.1 | -

Genes: WP_011596322.1, WP_009473777.1, WP_050787461.1, WP_081437413.1, WP_005260123.1, WP_009480452.1, WP_011594255.1, WP_011598346.1, WP_009477911.1, WP_011597152.1, WP_011597153.1, WP_011597154.1, WP_011593684.1, WP_011595198.1, WP_011597830.1, WP_005258614.1, WP_011596968.1, WP_011595661.1, WP_011600110.1, WP_011596105.1, WP_011596106.1, WP_029539765.1, WP_009477563.1, WP_011598925.1, WP_050787588.1, WP_011594400.1, WP_011598941.1, WP_009476858.1, WP_011594491.1, WP_011598279.1, WP_011596914.1, WP_011595419.1, WP_011595420.1, WP_011594539.1, WP_011594540.1, WP_011594541.1, WP_011594085.1, WP_011594086.1, WP_011594332.1, WP_011598288.1, WP_011598289.1, WP_009473715.1, WP_011596608.1, WP_011599552.1, WP_011599553.1, WP_007297768.1, WP_009476227.1, WP_009476732.1, WP_081437575.1